Fatty acid beta-oxidation in Jannaschia aquimarina

Class: Lipid metabolism. Proteins placed by automatic annotation (unreviewed entries).

Member: 3-hydroxyacyl-CoA dehydrogenase (EC 1.1.1.35). Genes: fadJ (jaqu_00760, A0A0D1CTN9), fadB (jaqu_03730, A0A0D1EQI3)
  a (3S)-3-hydroxyacyl-CoA + NAD(+) = a 3-oxoacyl-CoA + NADH + H(+) [RHEA:22432]
